Organism: Streptomyces harbinensis. Proteins placed by automatic annotation (unreviewed entries).

Member: phosphatidylglycerol--prolipoprotein diacylglyceryl transferase (EC 2.5.1.145). Genes: lgt (SAMN05444716_103552, A0A1I6RWH9)
  L-cysteinyl-[prolipoprotein] + a 1,2-diacyl-sn-glycero-3-phospho-(1'-sn-glycerol) = an S-1,2-diacyl-sn-glyceryl-L-cysteinyl-[prolipoprotein] + sn-glycerol 1-phosphate + H(+) [RHEA:56712]

Pathway: lipoprotein biosynthesis (diacylglyceryl transfer) (protein modification) in Streptomyces harbinensis.
